A KEGG organism pathway
Organism: Sphingopyxis sp. J-6 (Prokaryotes > Bacteria > Alphaproteobacteria > Sphingopyxis)
Genes are placed on KEGG's reference pathway by orthology. The organism may not use every step.

[Reactions]
- 1-Deoxy-11-oxopentalenate => Pentalenolactone D. 1-Deoxy-11-oxopentalenate + NADPH + H+ + Oxygen <=> Pentalenolactone D + NADP+ + H2O (R10154, EC 1.14.13.170). Catalysed by pentalenolactone D synthase: V6U71_06165.
- Anthraniloyl-CoA => 2-Methylquinolin-4-ol. Anthraniloyl-CoA + 2 Malonyl-CoA <=> 2-Methylquinolin-4-ol + 3 CO2 + 3 CoA (R12049, EC 2.3.1.-). Catalysed by acyl carrier protein: V6U71_04825, V6U71_12545.
- 1-Deoxy-11-oxopentalenate => Neopentalenolactone D. 1-Deoxy-11-oxopentalenate + NADPH + H+ + Oxygen <=> Neopentalenolactone D + NADP+ + H2O (R10155, EC 1.14.13.171). Catalysed by pentalenolactone D synthase: V6U71_06165.

The pathway described above: Biosynthesis of various antibiotics - Sphingopyxis sp. J-6
KEGG pathway spjj00998
Class: Metabolism > Biosynthesis of other secondary metabolites
